A KEGG organism pathway
Organism: Methanohalophilus portucalensis (Prokaryotes > Archaea > Methanobacteriota > Methanohalophilus)
The steps and any description are KEGG's general ones. This genome's genes are matched to them by orthology.

## Genes
- BKM01_05980: preprotein translocase subunit SecD [K03072]
- BKM01_05975: preprotein translocase subunit SecF [K03074]
- BKM01_03210: preprotein translocase subunit SecY [K03076]
- BKM01_03755: signal recognition particle-docking protein FtsY [K03110]
- BKM01_09180: signal recognition particle protein Srp19 [K03106; EC 3.6.5.4]

Name of this pathway: Bacterial secretion system - Methanohalophilus portucalensis
KEGG pathway mpot03070
Class: Environmental Information Processing > Membrane transport

Gram-negative bacteria secrete a wide range of proteins whose functions include biogenesis of organelles, such as pilli and flagella, nutrient acquisition, virulence, and efflux of drugs and other toxins. Six distinct secretion systems have been shown to mediate protein export through the inner and outer membranes of Gram-negative bacteria. These pathways are highly conserved throughout the Gram-negative bacterial species. In Gram-positive bacteria, secreted proteins are commonly translocated across the single membrane by the Sec pathway or the two-arginine (Tat) pathway.
